Glutathione biosynthesis in Vibrio superstes NBRC 103154

Class: Sulfur metabolism. Proteins placed by automatic annotation (unreviewed entries).

Sub-pathway: glutathione from L-cysteine and L-glutamate
Step 1 of 2: glutamate--cysteine ligase (EC 6.3.2.2). Genes: gshA (VSU01S_33620, A0A511QVW3)
  L-cysteine + L-glutamate + ATP = gamma-L-glutamyl-L-cysteine + ADP + phosphate + H(+) [RHEA:13285]
Step 2 of 2: glutathione synthase (EC 6.3.2.3). Genes: gshB (VSU01S_32810, A0A511QWC1)
  gamma-L-glutamyl-L-cysteine + glycine + ATP = glutathione + ADP + phosphate + H(+) [RHEA:13557]

Not placed at a step:
Other members. Genes: VSU01S_19340 (A0A511QQR7)
